Cell cycle organisation > mitosis and meiosis > meiotic recombination > meiotic crossover > class I interference-sensitive crossover pathway > SHOC1-PTD heterodimer
Setaria italica, MapMan bin assignment (PLAZA 5.0)

Identifier: 13.3.5.5.1.4
Parent bin: Cell cycle organisation > mitosis and meiosis > meiotic recombination > meiotic crossover > class I interference-sensitive crossover pathway
Child terms with annotated genes: Cell cycle organisation > mitosis and meiosis > meiotic recombination > meiotic crossover > class I interference-sensitive crossover pathway > SHOC1-PTD heterodimer > component PTD (1); Cell cycle organisation > mitosis and meiosis > meiotic recombination > meiotic crossover > class I interference-sensitive crossover pathway > SHOC1-PTD heterodimer > endonuclease component SHOC1/ZIP2 (1)

Cell cycle organisation > mitosis and meiosis > meiotic recombination > meiotic crossover > class I interference-sensitive crossover pathway > SHOC1-PTD heterodimer > component PTD (1):
Seita.3G125400

Cell cycle organisation > mitosis and meiosis > meiotic recombination > meiotic crossover > class I interference-sensitive crossover pathway > SHOC1-PTD heterodimer > endonuclease component SHOC1/ZIP2 (1):
Seita.1G251300
